MapMan bin: Protein homeostasis > ubiquitin-proteasome system > ubiquitin-fold protein conjugation
Species: Daucus carota
Database: MapMan bin assignment (PLAZA 5.0)
Identifier: 19.2.2
Parent bin: Protein homeostasis > ubiquitin-proteasome system
Child terms with annotated genes: Protein homeostasis > ubiquitin-proteasome system > ubiquitin-fold protein conjugation > ubiquitin conjugation (ubiquitylation) (334); Protein homeostasis > ubiquitin-proteasome system > ubiquitin-fold protein conjugation > SUMO conjugation (sumoylation) (21); Protein homeostasis > ubiquitin-proteasome system > ubiquitin-fold protein conjugation > RUB/NEDD8 conjugation (neddylation) (10); Protein homeostasis > ubiquitin-proteasome system > ubiquitin-fold protein conjugation > HUB conjugation (2); Protein homeostasis > ubiquitin-proteasome system > ubiquitin-fold protein conjugation > MUB conjugation (13); Protein homeostasis > ubiquitin-proteasome system > ubiquitin-fold protein conjugation > UFM conjugation (3); Protein homeostasis > ubiquitin-proteasome system > ubiquitin-fold protein conjugation > Cullin-based ubiquitylation complexes (161)

Protein homeostasis > ubiquitin-proteasome system > ubiquitin-fold protein conjugation > ubiquitin conjugation (ubiquitylation) (334):
DCAR_001994, DCAR_014153, DCAR_006039, DCAR_016823, DCAR_002543, DCAR_005764, DCAR_009745, DCAR_001172, DCAR_009641, DCAR_020792, DCAR_012687, DCAR_015762, DCAR_014421, DCAR_008614, DCAR_009555, DCAR_007158, DCAR_030573, DCAR_001354, DCAR_010476, DCAR_010970, DCAR_023245, DCAR_005796, DCAR_019503, DCAR_009239, DCAR_030868,
DCAR_016360, DCAR_013877, DCAR_030467, DCAR_021056, DCAR_030508, DCAR_014979, DCAR_012244, DCAR_027120, DCAR_004666, DCAR_024960, DCAR_012453, DCAR_018814, DCAR_007457, DCAR_025029, DCAR_021020, DCAR_003166, DCAR_007025, DCAR_020700, DCAR_023028, DCAR_023221, DCAR_016587, DCAR_018184, DCAR_020724, DCAR_016557, DCAR_011911,
DCAR_002542, DCAR_021361, DCAR_018951, DCAR_022143, DCAR_000627, DCAR_008253, DCAR_012243, DCAR_015176, DCAR_029602, DCAR_030507, DCAR_008640, DCAR_016793, DCAR_025949, DCAR_007792, DCAR_007661, DCAR_011749, DCAR_031722, DCAR_014198, DCAR_027308, DCAR_013712, DCAR_006972, DCAR_013980, DCAR_020723, DCAR_030867, DCAR_012688,
DCAR_009491, DCAR_013661, DCAR_022640, DCAR_024582, DCAR_031088, DCAR_029000, DCAR_026473, DCAR_015275, DCAR_022142, DCAR_006005, DCAR_011913, DCAR_006040, DCAR_024696, DCAR_021859, DCAR_022089, DCAR_012284, DCAR_030709, DCAR_006907, DCAR_015179, DCAR_002825, DCAR_007663, DCAR_029817, DCAR_026488, DCAR_005439, DCAR_012140,
DCAR_010243, DCAR_006912, DCAR_030746, DCAR_013516, DCAR_021883, DCAR_006597, DCAR_031724, DCAR_011266, DCAR_020699, DCAR_005320, DCAR_027153, DCAR_029921, DCAR_027130, DCAR_019854, DCAR_019929, DCAR_030366, DCAR_016915, DCAR_005366, DCAR_031721, DCAR_014978, DCAR_009767, DCAR_019172, DCAR_026098, DCAR_013150, DCAR_017116,
DCAR_022013, DCAR_017710, DCAR_007097, DCAR_029546, DCAR_015175, DCAR_016706, DCAR_022966, DCAR_028876, DCAR_018473, DCAR_004293, DCAR_021240, DCAR_005876, DCAR_031725, DCAR_008255, DCAR_000320, DCAR_026194, DCAR_017034, DCAR_015857, DCAR_019170, DCAR_015036, DCAR_015706, DCAR_011579, DCAR_017146, DCAR_021512, DCAR_024244,
DCAR_020238, DCAR_023611, DCAR_032084, DCAR_018947, DCAR_016438, DCAR_027001, DCAR_002541, DCAR_031189, DCAR_026544, DCAR_009093, DCAR_010733, DCAR_007796, DCAR_022693, DCAR_023823, DCAR_007009, DCAR_024817, DCAR_003794, DCAR_009291, DCAR_017075, DCAR_020233, DCAR_001500, DCAR_024195, DCAR_012877, DCAR_003459, DCAR_007331,
DCAR_004667, DCAR_006418, DCAR_011148, DCAR_026490, DCAR_011185, DCAR_018630, DCAR_005797, DCAR_009753, DCAR_022015, DCAR_013797, DCAR_010601, DCAR_004083, DCAR_025202, DCAR_029667, DCAR_015249, DCAR_023682, DCAR_005233, DCAR_023550, DCAR_008861, DCAR_031558, DCAR_005164, DCAR_022096, DCAR_025771, DCAR_016088, DCAR_011915,
DCAR_008926, DCAR_018323, DCAR_005322, DCAR_011219, DCAR_012552, DCAR_026125, DCAR_000632, DCAR_002763, DCAR_030371, DCAR_025256, DCAR_031365, DCAR_009829, DCAR_007357, DCAR_025881, DCAR_017231, DCAR_019014, DCAR_028914, DCAR_026260, DCAR_020624, DCAR_006951, DCAR_017870, DCAR_010499, DCAR_026770, DCAR_032305, DCAR_010319,
DCAR_009068, DCAR_022651, DCAR_011909, DCAR_009771, DCAR_027320, DCAR_022772, DCAR_030475, DCAR_029004, DCAR_012231, DCAR_007353, DCAR_016124, DCAR_027638, DCAR_021733, DCAR_020323, DCAR_030205, DCAR_014718, DCAR_022194, DCAR_020104, DCAR_015425, DCAR_030506, DCAR_001427, DCAR_004077, DCAR_030827, DCAR_004315, DCAR_022124,
DCAR_030599, DCAR_011720, DCAR_016505, DCAR_005881, DCAR_029433, DCAR_014842, DCAR_011914, DCAR_018902, DCAR_020698, DCAR_010109, DCAR_022453, DCAR_027701, DCAR_023262, DCAR_017728, DCAR_014897, DCAR_008363, DCAR_013835, DCAR_028911, DCAR_016726, DCAR_020028, DCAR_002669, DCAR_012452, DCAR_007358, DCAR_021701, DCAR_030365,
DCAR_007152, DCAR_026762, DCAR_002898, DCAR_008925, DCAR_018204, DCAR_025817, DCAR_023797, DCAR_022737, DCAR_020105, DCAR_016521, DCAR_006131, DCAR_008875, DCAR_003361, DCAR_027393, DCAR_031023, DCAR_000285, DCAR_028739, DCAR_019169, DCAR_013997, DCAR_021279, DCAR_013736, DCAR_028618, DCAR_027639, DCAR_011184, DCAR_011894,
DCAR_005510, DCAR_027146, DCAR_012053, DCAR_030429, DCAR_002525, DCAR_025199, DCAR_003316, DCAR_023775, DCAR_018705, DCAR_009292, DCAR_020035, DCAR_031825, DCAR_021738, DCAR_015321, DCAR_027971, DCAR_018906, DCAR_022773, DCAR_007929, DCAR_008862, DCAR_004755, DCAR_021552, DCAR_027415, DCAR_016785, DCAR_026812, DCAR_011912,
DCAR_018107, DCAR_008043, DCAR_007288, DCAR_023810, DCAR_020606, DCAR_007326, DCAR_021674, DCAR_017709, DCAR_025406

Protein homeostasis > ubiquitin-proteasome system > ubiquitin-fold protein conjugation > SUMO conjugation (sumoylation) (21):
DCAR_000636 DCAR_003656 DCAR_004609 DCAR_005474 DCAR_007270 DCAR_007868 DCAR_012654 DCAR_015556 DCAR_016379 DCAR_017121 DCAR_018828 DCAR_019131 DCAR_019259 DCAR_025216 DCAR_025749 DCAR_026623 DCAR_026639 DCAR_026876 DCAR_027884 DCAR_030021 DCAR_030977

Protein homeostasis > ubiquitin-proteasome system > ubiquitin-fold protein conjugation > RUB/NEDD8 conjugation (neddylation) (10):
- DCAR_008774
- DCAR_012750
- DCAR_016849
- DCAR_019274
- DCAR_019508
- DCAR_020959
- DCAR_020960
- DCAR_022690
- DCAR_024593
- DCAR_027166

Protein homeostasis > ubiquitin-proteasome system > ubiquitin-fold protein conjugation > HUB conjugation (2):
- DCAR_018804
- DCAR_019101

Protein homeostasis > ubiquitin-proteasome system > ubiquitin-fold protein conjugation > MUB conjugation (13):
DCAR_025413, DCAR_018356, DCAR_005022, DCAR_027725, DCAR_000948, DCAR_011053, DCAR_025239, DCAR_017604, DCAR_013761, DCAR_008537, DCAR_010629, DCAR_008907, DCAR_006862

Protein homeostasis > ubiquitin-proteasome system > ubiquitin-fold protein conjugation > UFM conjugation (3):
DCAR_009548, DCAR_015589, DCAR_021619

Protein homeostasis > ubiquitin-proteasome system > ubiquitin-fold protein conjugation > Cullin-based ubiquitylation complexes (161):
DCAR_000480 DCAR_000528 DCAR_000721 DCAR_001093 DCAR_001274 DCAR_001684 DCAR_001727 DCAR_002097 DCAR_002421 DCAR_002756 DCAR_002799 DCAR_002806 DCAR_003173 DCAR_003371 DCAR_003372 DCAR_003373 DCAR_003496 DCAR_003553 DCAR_003593 DCAR_004138 DCAR_004302 DCAR_004303 DCAR_004304 DCAR_004305 DCAR_004306
DCAR_004307 DCAR_004340 DCAR_004533 DCAR_004829 DCAR_005370 DCAR_005424 DCAR_005797 DCAR_006033 DCAR_006407 DCAR_006863 DCAR_006934 DCAR_006958 DCAR_007448 DCAR_007888 DCAR_008070 DCAR_008529 DCAR_008540 DCAR_008821 DCAR_008894 DCAR_009146 DCAR_009419 DCAR_010139 DCAR_010277 DCAR_010288 DCAR_010827
DCAR_010880 DCAR_011055 DCAR_011066 DCAR_011673 DCAR_011704 DCAR_011705 DCAR_011734 DCAR_011899 DCAR_012457 DCAR_012642 DCAR_012867 DCAR_012918 DCAR_013108 DCAR_013382 DCAR_013645 DCAR_013773 DCAR_013987 DCAR_014039 DCAR_015334 DCAR_015335 DCAR_015355 DCAR_016380 DCAR_016395 DCAR_016396 DCAR_016397
DCAR_016398 DCAR_016402 DCAR_016431 DCAR_016809 DCAR_016883 DCAR_017067 DCAR_017502 DCAR_018349 DCAR_018449 DCAR_018527 DCAR_018662 DCAR_019218 DCAR_019224 DCAR_019403 DCAR_019954 DCAR_019955 DCAR_020262 DCAR_020289 DCAR_020301 DCAR_020304 DCAR_020439 DCAR_020578 DCAR_020742 DCAR_020989 DCAR_021469
DCAR_021477 DCAR_021599 DCAR_021629 DCAR_021631 DCAR_021633 DCAR_021887 DCAR_021943 DCAR_021959 DCAR_022309 DCAR_022351 DCAR_022422 DCAR_022616 DCAR_022690 DCAR_022815 DCAR_022829 DCAR_022860 DCAR_022948 DCAR_022998 DCAR_023374 DCAR_023436 DCAR_023489 DCAR_023778 DCAR_024490 DCAR_024561 DCAR_024880
DCAR_025187 DCAR_025236 DCAR_025410 DCAR_025424 DCAR_025461 DCAR_025753 DCAR_025791 DCAR_025794 DCAR_026199 DCAR_026436 DCAR_026597 DCAR_026917 DCAR_027084 DCAR_027742 DCAR_027761 DCAR_027872 DCAR_027902 DCAR_027903 DCAR_027926 DCAR_028132 DCAR_028205 DCAR_028429 DCAR_028430 DCAR_028544 DCAR_028599
DCAR_029190 DCAR_030138 DCAR_030528 DCAR_030538 DCAR_030589 DCAR_031132 DCAR_031607 DCAR_031818 DCAR_031828 DCAR_031830 DCAR_031890
